Riboflavin metabolism - Rhipicephalus microplus (southern cattle tick)
KEGG pathway rmp00740
Organism: Rhipicephalus microplus (southern cattle tick) (Eukaryotes > Animals > other Arthropods > Chelicerates)
Derived from the reference map by orthology, which does not show that the pathway is active here.
Class: Metabolism > Metabolism of cofactors and vitamins

[Reactions]
  Riboflavin => FMN. ATP + Riboflavin <=> ADP + FMN (R00549, EC 2.7.1.26). Catalysed by riboflavin kinase: 119172055.
  FMN => Riboflavin. FMN + H2O <=> Riboflavin + Orthophosphate (R00548, EC 3.1.3.2). Catalysed by tartrate-resistant acid phosphatase type 5: 119166664; low molecular weight phosphotyrosine protein phosphatase: 119180572; lysosomal acid phosphatase: 119159514, 119173816, 119174378, 119179395.
  Riboflavin => Reduced riboflavin. Reduced riboflavin + NADP+ <=> Riboflavin + NADPH + H+ (R05707, EC 1.5.1.30). Catalysed by biliverdin reductase / flavin reductase: 119167602.
  FAD => FMN. FAD + H2O <=> AMP + FMN (R00160, EC 3.6.1.9). Catalysed by ectonucleotide pyrophosphatase/phosphodiesterase family member 1/3: 119163409.
  FAD => FADH2. FAD + NADPH + H+ <=> FADH2 + NADP+ (R09520, EC 1.5.1.30). Catalysed by biliverdin reductase / flavin reductase: 119167602.
